# Cell cycle organisation > DNA replication > elongation > single-stranded-DNA binding RPA complex

Organism: Davidia involucrata
Source: MapMan bin assignment (PLAZA 5.0)

Cell cycle organisation > DNA replication > elongation > single-stranded-DNA binding RPA complex > component RPA1 (4):
- Dinv17419
- Dinv22867
- Dinv28015
- Dinv42372

Cell cycle organisation > DNA replication > elongation > single-stranded-DNA binding RPA complex > component RPA2 (4):
- Dinv41242
- Dinv09620
- Dinv42718
- Dinv43383

Cell cycle organisation > DNA replication > elongation > single-stranded-DNA binding RPA complex > component RPA3 (2):
Dinv10926 Dinv21197

Identifier: 13.2.3.5
Parent bin: Cell cycle organisation > DNA replication > elongation
Child terms with annotated genes: Cell cycle organisation > DNA replication > elongation > single-stranded-DNA binding RPA complex > component RPA1 (4); Cell cycle organisation > DNA replication > elongation > single-stranded-DNA binding RPA complex > component RPA2 (4); Cell cycle organisation > DNA replication > elongation > single-stranded-DNA binding RPA complex > component RPA3 (2)
